Target: Grhpr
Organism: Mus musculus (translated from human by orthology)
Identifier: Q91Z53
Protein name: Glyoxylate reductase/hydroxypyruvate reductase

Regulation collected from pathway and interaction resources:
- Ppara (Peroxisome proliferator-activated receptor alpha) induces transcription of Grhpr [ExTRI, NTNU.Curated; PMID 15840574]
- Binding partners, no direction known: Lsm1 [HPRD, SPIKE; PMID 15231747, 17145710]